Organism: Glycine max
Source: MapMan bin assignment (MapMan store resource 533)

Genes assigned to this bin (2):
- LOC100795465 (vacuolar-sorting protein BRO1)
- LOC100802927 (vacuolar-sorting protein BRO1)

MapMan bin: Vesicle trafficking > endocytic trafficking > ubiquitylated cargo adaptation > cargo deubiquitination > deubiquitinase recruiting protein (BRO1)
Identifier: 22.3.2.2.2
Parent bin: Vesicle trafficking > endocytic trafficking > ubiquitylated cargo adaptation > cargo deubiquitination
